Organism: Ketogulonicigenium vulgare WSH-001. Proteins placed by automatic annotation (unreviewed entries).

Sub-pathway: pyridoxine 5'-phosphate from D-erythrose 4-phosphate
Step 4 of 5: 4-hydroxythreonine-4-phosphate dehydrogenase (EC 1.1.1.262). Genes: pdxA (KVU_1151, F9Y6X3)
  4-(phosphooxy)-L-threonine + NAD(+) = 3-amino-2-oxopropyl phosphate + CO2 + NADH [RHEA:32275]
Step 5 of 5: pyridoxine 5'-phosphate synthase (EC 2.6.99.2). Genes: pdxJ (KVU_0161, F9Y8J1)
  3-amino-2-oxopropyl phosphate + 1-deoxy-D-xylulose 5-phosphate = pyridoxine 5'-phosphate + phosphate + 2 H2O + H(+) [RHEA:15265]

Pathway: pyridoxine 5'-phosphate biosynthesis (cofactor biosynthesis) in Ketogulonicigenium vulgare WSH-001.
